Aminoacyl-tRNA synthetases in Conexivisphaera calida NAS-02

Genome GCF_013340765.1 (Nitrososphaerota); 21 of 26 orthologous groups present.

- AlaS, Alanyl-tRNA synthetase (COG0013; EC 6.1.1.7): NAS2_RS07875 (WP_174449131.1, 308 aa), NAS2_RS08375 (WP_232085508.1, 901 aa)
  tRNA(Ala) + L-alanine + ATP = L-alanyl-tRNA(Ala) + AMP + diphosphate
- AsnS, Aspartyl/asparaginyl-tRNA synthetase (COG0017; EC 6.1.1.22): NAS2_RS02475 (WP_174448172.1, 431 aa), NAS2_RS06545 (WP_174448908.1, 433 aa)
  tRNA(Asn) + L-asparagine + ATP = L-asparaginyl-tRNA(Asn) + AMP + diphosphate + H(+)
- ArgS, Arginyl-tRNA synthetase (COG0018; EC 6.1.1.19): NAS2_RS02020 (WP_174448093.1, 634 aa)
  tRNA(Arg) + L-arginine + ATP = L-arginyl-tRNA(Arg) + AMP + diphosphate
- CysS, Cysteinyl-tRNA synthetase (COG0215; EC 6.1.1.16): NAS2_RS05530 (WP_174448722.1, 471 aa)
  tRNA(Cys) + L-cysteine + ATP = L-cysteinyl-tRNA(Cys) + AMP + diphosphate
- GatA, Asp-tRNAAsn/Glu-tRNAGln amidotransferase A subunit or related amidase (COG0154; EC 6.3.5.7): NAS2_RS02485 (WP_174448174.1, 476 aa)
  L-glutamyl-tRNA(Gln) + L-glutamine + ATP + H2O = L-glutaminyl-tRNA(Gln) + L-glutamate + ADP + phosphate + H(+)
- GatB, Asp-tRNAAsn/Glu-tRNAGln amidotransferase B subunit (COG0064): NAS2_RS02495 (WP_174448176.1, 490 aa)
- GatC, Asp-tRNAAsn/Glu-tRNAGln amidotransferase C subunit (COG0721): NAS2_RS02480 (WP_174448173.1, 90 aa)
- GRS1, Glycyl-tRNA synthetase (COG0423; EC 6.1.1.14): NAS2_RS07865 (WP_174449129.1, 567 aa)
  tRNA(Gly) + glycine + ATP = glycyl-tRNA(Gly) + AMP + diphosphate
- HisS, Histidyl-tRNA synthetase (COG0124; EC 6.1.1.21): NAS2_RS00415 (WP_174447837.1, 416 aa)
  tRNA(His) + L-histidine + ATP = L-histidyl-tRNA(His) + AMP + diphosphate + H(+)
- IleS, Isoleucyl-tRNA synthetase (COG0060; EC 6.1.1.5): NAS2_RS07095 (WP_174449004.1, 1056 aa)
  tRNA(Ile) + L-isoleucine + ATP = L-isoleucyl-tRNA(Ile) + AMP + diphosphate
- LeuS, Leucyl-tRNA synthetase (COG0495; EC 6.1.1.4): NAS2_RS02685 (WP_269473733.1, 946 aa)
  tRNA(Leu) + L-leucine + ATP = L-leucyl-tRNA(Leu) + AMP + diphosphate
- LysS, Lysyl-tRNA synthetase (class I) (COG1384; EC 6.1.1.6): NAS2_RS01935 (WP_174448080.1, 574 aa)
  tRNA(Lys) + L-lysine + ATP = L-lysyl-tRNA(Lys) + AMP + diphosphate
- MetG, Methionyl-tRNA synthetase (COG0143; EC 6.1.1.10): NAS2_RS08090 (WP_269473739.1, 545 aa)
  tRNA(Met) + L-methionine + ATP = L-methionyl-tRNA(Met) + AMP + diphosphate
- PheS, Phenylalanyl-tRNA synthetase alpha subunit (COG0016; EC 6.1.1.20): NAS2_RS00240 (WP_174447804.1, 506 aa)
  tRNA(Phe) + L-phenylalanine + ATP = L-phenylalanyl-tRNA(Phe) + AMP + diphosphate + H(+)
- PheT, Phenylalanyl-tRNA synthetase beta subunit (COG0072; EC 6.1.1.20): NAS2_RS00245 (WP_174447805.1, 562 aa)
  tRNA(Phe) + L-phenylalanine + ATP = L-phenylalanyl-tRNA(Phe) + AMP + diphosphate + H(+)
- ProS, Prolyl-tRNA synthetase (COG0442; EC 6.1.1.15): NAS2_RS05685 (WP_174448751.1, 482 aa)
  tRNA(Pro) + L-proline + ATP = L-prolyl-tRNA(Pro) + AMP + diphosphate
- SerS, Seryl-tRNA synthetase (COG0172; EC 6.1.1.11): NAS2_RS05630 (WP_174448740.1, 531 aa)
  (1) tRNA(Ser) + L-serine + ATP = L-seryl-tRNA(Ser) + AMP + diphosphate + H(+). (2) tRNA(Sec) + L-serine + ATP = L-seryl-tRNA(Sec) + AMP + diphosphate + H(+)
- TrpS, Tryptophanyl-tRNA synthetase (COG0180; EC 6.1.1.2): NAS2_RS00800 (WP_174447890.1, 410 aa)
  tRNA(Trp) + L-tryptophan + ATP = L-tryptophyl-tRNA(Trp) + AMP + diphosphate + H(+)
- TyrS, Tyrosyl-tRNA synthetase (COG0162; EC 6.1.1.1): NAS2_RS02060 (WP_174448101.1, 352 aa)
  tRNA(Tyr) + L-tyrosine + ATP = L-tyrosyl-tRNA(Tyr) + AMP + diphosphate + H(+)
- ThrS, Threonyl-tRNA synthetase (COG0441; EC 6.1.1.3): NAS2_RS02125 (WP_174448114.1, 631 aa)
  tRNA(Thr) + L-threonine + ATP = L-threonyl-tRNA(Thr) + AMP + diphosphate + H(+)
- ValS, Valyl-tRNA synthetase (COG0525; EC 6.1.1.9): NAS2_RS00820 (WP_174447893.1, 790 aa)
  tRNA(Val) + L-valine + ATP = L-valyl-tRNA(Val) + AMP + diphosphate
Not found in this genome: AspS (COG0173), GlyS (COG0751), GlyQ (COG0752), LysU (COG1190), SepRS (COG2024)
